DNA replication in Rathayibacter oskolensis

Class: Genetic information processing. Proteins placed by automatic annotation (unreviewed entries).

Member: ribonucleoside-diphosphate reductase (EC 1.17.4.1). Genes: SAMN06295885_2627 (A0A1X7P4N7), SAMN06295885_2628 (A0A1X7P4Q0)
  a 2'-deoxyribonucleoside 5'-diphosphate + [thioredoxin]-disulfide + H2O = a ribonucleoside 5'-diphosphate + [thioredoxin]-dithiol [RHEA:23252]
